L-arginine biosynthesis I (via L-ornithine)

Organism: Zea mays CML103
Source: MaizeGDB_E2P2_CML103 E2P2 pathway table (computationally predicted pathway/genome database)

Identifier: ARGSYN-PWY
Pathway class: L-arginine Biosynthesis
Sub-pathways: L-ornithine biosynthesis I
Linked pathways: L-glutamate -> L-glutamate Biosynthesis; L-aspartate -> L-aspartate biosynthesis
Evidence in the reference record: computational

Summary (from the reference record of this pathway):
In bacteria, fungi and plants, arginine is synthesized from ornithine. Ornithine can be formed either from the liner pathway (depicted here), or from the cyclic pathway (arginine biosynthesis II (acetyl cycle)). In the linear pathway, acetylornithine deacetylase (NAOD) is required for releasing ornithine from acetylornithine. NAOD activity has not been reported in plants. In the cyclic pathway, acetylornithine:N-acetylglutamate actyltransferase is required for releasing ornithine from acetylornithine. Arabidopsis homologs have been identified for catalyzing each of the steps in arginine biosynthesis. Yet, none has been demonstrated with enzyme activity experimentally.

Reactions in order:
1. 2 ATP + L-glutamine + hydrogen carbonate + H2O => L-glutamate + carbamoyl phosphate + 2 ADP + phosphate + 2 H+ (EC 6.3.5.5; CARBPSYN-RXN)
   enzyme: carbamoyl-phosphate synthase (glutamine-hydrolyzing), encoded by Zm00021ab162160, Zm00021ab191120, Zm00021ab255820, Zm00021ab363400
[L-ornithine biosynthesis I]
2. acetyl-CoA + L-glutamate => N-acetyl-L-glutamate + coenzyme A + H+ (EC 2.3.1.1; N-ACETYLTRANSFER-RXN)
   enzyme: amino-acid N-acetyltransferase, encoded by Zm00021ab012750, Zm00021ab090600, Zm00021ab163120, Zm00021ab287860, Zm00021ab287870, Zm00021ab331520, Zm00021ab411680
3. N-acetyl-L-glutamate + ATP => N-acetylglutamyl-phosphate + ADP (EC 2.7.2.8; ACETYLGLUTKIN-RXN)
   enzyme: acetylglutamate kinase, encoded by Zm00021ab074930, Zm00021ab188970
4. H+ + N-acetylglutamyl-phosphate + NADPH => N-acetyl-L-glutamate 5-semialdehyde + NADP+ + phosphate (EC 1.2.1.38; N-ACETYLGLUTPREDUCT-RXN)
   enzyme: N-acetyl-gamma-glutamyl-phosphate reductase, encoded by Zm00021ab052030
5. L-glutamate + N-acetyl-L-glutamate 5-semialdehyde <=> N-acetyl-L-ornithine + 2-oxoglutarate (EC 2.6.1.11; ACETYLORNTRANSAM-RXN)
   enzyme: acetylornithine transaminase, encoded by Zm00021ab269070
6. N-acetyl-L-ornithine + H2O => L-ornithine + acetate (EC 3.5.1.16; ACETYLORNDEACET-RXN)
   enzyme: acetylornithine deacetylase, encoded by Zm00021ab254820
7. L-ornithine + carbamoyl phosphate <=> H+ + L-citrulline + phosphate (EC 2.1.3.3; ORNCARBAMTRANSFER-RXN)
   enzyme: ornithine carbamoyltransferase, encoded by Zm00021ab127150, Zm00021ab190750, Zm00021ab194450, Zm00021ab255610, Zm00021ab259160, Zm00021ab259180, Zm00021ab285470, Zm00021ab410270, Zm00021ab427310, Zm00021ab427330
   follows step 1
8. L-aspartate + L-citrulline + ATP => H+ + L-arginino-succinate + diphosphate + AMP (EC 6.3.4.5; ARGSUCCINSYN-RXN)
   enzyme: argininosuccinate synthase, encoded by Zm00021ab419550
9. L-arginino-succinate => L-arginine + fumarate (EC 4.3.2.1; ARGSUCCINLYA-RXN)
   enzyme: argininosuccinate lyase, encoded by Zm00021ab402670

Genes (28): Zm00021ab162160, Zm00021ab191120, Zm00021ab255820, Zm00021ab363400, Zm00021ab012750, Zm00021ab090600, Zm00021ab163120, Zm00021ab287860, Zm00021ab287870, Zm00021ab331520, Zm00021ab411680, Zm00021ab074930, Zm00021ab188970, Zm00021ab052030, Zm00021ab269070, Zm00021ab254820, Zm00021ab127150, Zm00021ab190750, Zm00021ab194450, Zm00021ab255610, Zm00021ab259160, Zm00021ab259180, Zm00021ab285470, Zm00021ab410270, Zm00021ab427310, Zm00021ab427330, Zm00021ab419550, Zm00021ab402670
